A KEGG organism pathway
Organism: Lates calcarifer (barramundi perch) (Eukaryotes > Animals > Fishes > other Teleostei)
The steps and any description are KEGG's general ones. This genome's genes are matched to them by orthology.

[Interactions and regulation (reference wiring, genes placed by orthology)]
Ultra-long-chain omega-hydroxy fatty acid binds 108882673 [KRT2] group (108882673 [KRT2], 108882674 [KRT2], 108884038 [KRT2], 108884040 [KRT2], 108889546 [KRT2], 108892839 [KRT2], si:dkey-222f2.1).

[Genes]
sptlc3 (108877124): serine palmitoyltransferase 3 isoform X1 [K00654; EC 2.3.1.50]
108897935: serine palmitoyltransferase 2 [K00654; EC 2.3.1.50]
sptlc2b (108898070): LOW QUALITY PROTEIN: serine palmitoyltransferase 2b [K00654; EC 2.3.1.50]
sptlc1 (108900720): serine palmitoyltransferase 1 isoform X1 [K00654; EC 2.3.1.50]
ugcg (108874619): ceramide glucosyltransferase [K00720; EC 2.4.1.80]
gba1 (108885920): lysosomal acid glucosylceramidase [K01201; EC 3.2.1.45]
furinb (108875306): furin (paired basic amino acid cleaving enzyme) b [K01349; EC 3.4.21.75]
furina (108877754): furin (paired basic amino acid cleaving enzyme) a [K01349; EC 3.4.21.75]
108877119: calpain-1 catalytic subunit [K01367; EC 3.4.22.52]
108882288: calpain-1 catalytic subunit [K01367; EC 3.4.22.52]
capn1 (108883663): calpain-1 catalytic subunit [K01367; EC 3.4.22.52]
108893145: calpain-1 catalytic subunit [K01367; EC 3.4.22.52]
108893472: calpain-1 catalytic subunit isoform X2 [K01367; EC 3.4.22.52]
108894122: LOW QUALITY PROTEIN: calpain-1 catalytic subunit-like [K01367; EC 3.4.22.52]
108894126: calpain-1 catalytic subunit-like [K01367; EC 3.4.22.52]
108897989: calpain-1 catalytic subunit isoform X3 [K01367; EC 3.4.22.52]
blmh (108898807): bleomycin hydrolase [K01372; EC 3.4.22.40]
padi2 (108888078): protein-arginine deiminase type-2 isoform X1 [K01481; EC 3.5.3.15]
hal (108888506): histidine ammonia-lyase [K01745; EC 4.3.1.3]
ppp2r1bb (108895267): serine/threonine-protein phosphatase 2A 65 kDa regulatory subunit A beta isoform [K03456]
ppp2r2aa (108878312): serine/threonine-protein phosphatase 2A 55 kDa regulatory subunit B alpha isoform [K04354]
ppp2r2ba (108882808): serine/threonine-protein phosphatase 2A 55 kDa regulatory subunit B beta isoform isoform X1 [K04354]
108885534: serine/threonine-protein phosphatase 2A 55 kDa regulatory subunit B beta isoform isoform X1 [K04354]
108886658: LOW QUALITY PROTEIN: serine/threonine-protein phosphatase 2A 55 kDa regulatory subunit B alpha isoform [K04354]
ppp2r2ab (108894427): serine/threonine-protein phosphatase 2A 55 kDa regulatory subunit B alpha isoform [K04354]
ppp2r2ca (108896445): LOW QUALITY PROTEIN: protein phosphatase 2, regulatory subunit B, gamma a [K04354]
ppp2r2d (108897316): serine/threonine-protein phosphatase 2A 55 kDa regulatory subunit B delta isoform [K04354]
108875225: serine/threonine-protein phosphatase 2A catalytic subunit beta isoform [K04382; EC 3.1.3.16]
108882943: serine/threonine-protein phosphatase 2A catalytic subunit alpha isoform isoform X1 [K04382; EC 3.1.3.16]
ppp2cab (108893912): serine/threonine-protein phosphatase 2A catalytic subunit alpha isoform [K04382; EC 3.1.3.16]
kdsr (108883440): 3-ketodihydrosphingosine reductase [K04708; EC 1.1.1.102]
108879162: protein-glutamine gamma-glutamyltransferase K [K05619; EC 2.3.2.13]
tgm1l1 (108883954): protein-glutamine gamma-glutamyltransferase K [K05619; EC 2.3.2.13]
108882496: LOW QUALITY PROTEIN: protein-glutamine gamma-glutamyltransferase 2-like [K05622; EC 2.3.2.13]
tgm8 (108884378): protein-glutamine gamma-glutamyltransferase E [K05622; EC 2.3.2.13]
tgm5l (108902102): transglutaminase 5, like [K05622; EC 2.3.2.13]
abca12 (108880457): LOW QUALITY PROTEIN: glucosylceramide transporter ABCA12 [K05646]
tjp1b (108876659): tight junction protein ZO-1 isoform X1 [K05701]
tjp1a (108889662): tight junction protein ZO-1 isoform X1 [K05701]
108873146: claudin-34 [K06087]
108874417: claudin-7 [K06087]
cldn23l (108874837): claudin-23 isoform X1 [K06087]
cldn11a (108875076): claudin-11a [K06087]
cldn8.1 (108875973): claudin-8 [K06087]
cldn8.2 (108876060): claudin-8 [K06087]
108876174: claudin-4 [K06087]
108876175: claudin-4-like [K06087]
cldnj (108876176): claudin j [K06087]
108876177: LOW QUALITY PROTEIN: uncharacterized protein LOC108876177 [K06087]
108876178: claudin-4 [K06087]
108876233: claudin-3 [K06087]
108876235: claudin-3 [K06087]
108876236: claudin-3 [K06087]
cldn19 (108877520): claudin-19 isoform X1 [K06087]
cldn26 (108878683): putative claudin-24 [K06087]
108878889: claudin-18 [K06087]
cldn34a (108878893): claudin-34 [K06087]
108878907: putative claudin-24 [K06087]
cldn7a (108879422): claudin-7-A [K06087]
cldn10a (108880185): claudin-10a [K06087]
cldn10e (108880195): claudin-10 [K06087]
cldn10d (108880196): claudin-10 [K06087]
108880198: claudin-10 [K06087]
108881137: LOW QUALITY PROTEIN: putative claudin-24 [K06087]
108881306: claudin-1 [K06087]
108881506: claudin-10-like [K06087]
cldn10l2 (108881510): claudin-10 [K06087]
108881511: claudin-10 [K06087]
cldn5a (108881751): claudin 5a [K06087]
108882217: claudin-20-like [K06087]
cldn15la (108882460): claudin 15-like a [K06087]
cldn18 (108883723): claudin-18 [K06087]
cldn1 (108883740): claudin-1 [K06087]
108885003: claudin-11 [K06087]
108885442: claudin-9-like [K06087]
108886047: LOW QUALITY PROTEIN: claudin-23-like [K06087]
108886064: claudin-9 [K06087]
108888379: LOW QUALITY PROTEIN: claudin-20-like [K06087]
cldn12 (108889585): claudin-12 [K06087]
108893256: claudin-4-like [K06087]
108893371: claudin-7-A [K06087]
108893651: claudin-18-like [K06087]
108893807: LOW QUALITY PROTEIN: claudin-like protein ZF-A89 [K06087]
cldn29 (108893808): claudin 29 [K06087]
cldn15b (108893919): claudin-15b [K06087]
108894059: claudin-3 [K06087]
108894066: claudin-4 [K06087]
cldn2 (108895106): claudin-2 [K06087]
cldn5b (108895641): claudin-5b [K06087]
108897993: claudin-20 [K06087]
108900568: claudin-14 [K06087]
cldn15a (108902441): claudin-15a [K06087]
cldnk (108902690): claudin k [K06087]
cldn35 (108903125): claudin-4 [K06087]
oclnb (108878001): uncharacterized protein oclnb [K06088]
si:ch73-61d6.3 (108896519): occludin isoform X2 [K06088]
oclna (108897636): occludin [K06088]
col4a3 (108874427): collagen alpha-5(IV) chain [K06237]
col4a4 (108874428): collagen alpha-4(IV) chain [K06237]
108883500: collagen alpha-5(IV) chain [K06237]
108883501: collagen alpha-5(IV) chain [K06237]
col4a2 (108899725): collagen alpha-2(IV) chain isoform X1 [K06237]
col4a1 (108899726): LOW QUALITY PROTEIN: collagen alpha-1(IV) chain [K06237]
col4a6 (108902076): LOW QUALITY PROTEIN: collagen alpha-6(IV) chain [K06237]
col4a5 (108902077): collagen alpha-5(IV) chain [K06237]
lama5 (108887436): LOW QUALITY PROTEIN: laminin subunit alpha-5 [K06240]
108873528: laminin, beta 3 [K06244]
lamc2 (108884874): laminin, gamma 2 [K06246]
108883635: integrin alpha-6 isoform X1 [K06485]
itga6a (108888691): integrin alpha-6 isoform X1 [K06485]
108895070: LOW QUALITY PROTEIN: integrin alpha-6 [K06485]
itgb4 (108872502): LOW QUALITY PROTEIN: integrin beta-4 [K06525]
108884501: LOW QUALITY PROTEIN: collagen alpha-1(XVII) chain-like [K07603]
108875607: keratin, type I cytoskeletal 19 [K07604]
krt94 (108875642): LOW QUALITY PROTEIN: keratin 94 [K07604]
krt15 (108875644): keratin, type I cytoskeletal 15 [K07604]
krt98 (108875645): keratin 98 [K07604]
krt1-c5 (108876015): keratin, type I cytoskeletal 18 [K07604]
si:ch211-243g18.2 (108879200): keratin, type I cytoskeletal 18 [K07604]
108882677: keratin, type I cytoskeletal 18 isoform X1 [K07604]
108882678: keratin, type I cytoskeletal 18 [K07604]
108884041: keratin, type I cytoskeletal 18 [K07604]
krt97 (108884522): keratin 97 [K07604]
108891012: keratin, type I cytoskeletal 13 [K07604]
108891015: keratin, type I cytoskeletal 13 [K07604]
108891020: keratin, type I cytoskeletal 13 [K07604]
108892149: LOW QUALITY PROTEIN: keratin, type I cytoskeletal 50 kDa-like [K07604]
108892151: keratin, type I cytoskeletal 13 [K07604]
108892836: keratin, type I cytoskeletal 18 isoform X1 [K07604]
108882673: intermediate filament protein ON3 [K07605]
108882674: keratin, type II cytoskeletal 8 [K07605]
108884038: keratin, type II cytoskeletal 8 [K07605]
108884040: keratin, type II cytoskeletal 8 [K07605]
108889546: keratin, type II cytoskeletal 8 isoform X2 [K07605]
108892839: keratin, type II cytoskeletal 8 isoform X1 [K07605]
si:dkey-222f2.1 (108901482): intermediate filament protein ON3 [K07605]
st14a (108876125): ST14 transmembrane serine protease matriptase a [K08670; EC 3.4.21.109]
st14b (108879524): ST14 transmembrane serine protease matriptase b [K08670; EC 3.4.21.109]
108881772: LOW QUALITY PROTEIN: suppressor of tumorigenicity 14 protein homolog [K08670; EC 3.4.21.109]
st14 (108890744): suppressor of tumorigenicity 14 protein homolog [K08670; EC 3.4.21.109]
pcsk6 (108880506): proprotein convertase subtilisin/kexin type 6 [K08672; EC 3.4.21.-]
ephx2 (108873166): bifunctional epoxide hydrolase 2 [K08726; EC 3.3.2.10, 3.1.3.76]
slc27a4 (108879247): long-chain fatty acid transport protein 4 isoform X1 [K08745; EC 6.2.1.-]
108885417: LOW QUALITY PROTEIN: long-chain fatty acid transport protein 1-like [K08745; EC 6.2.1.-]
slc27a1a (108902729): long-chain fatty acid transport protein 1a [K08745; EC 6.2.1.-]
jupa (108875606): LOW QUALITY PROTEIN: junction plakoglobin a [K10056]
108898097: LOW QUALITY PROTEIN: junction plakoglobin-like [K10056]
elovl1b (108877409): elongation of very long chain fatty acids protein 1b [K10247; EC 2.3.1.199]
elovl1a (108883473): elongation of very long chain fatty acids protein 1a [K10247; EC 2.3.1.199]
elovl8b (108877346): ELOVL fatty acid elongase 8b [K10249; EC 2.3.1.199]
elovl8a (108883232): ELOVL fatty acid elongase 8a [K10249; EC 2.3.1.199]
elovl4a (108888589): elongation of very long chain fatty acids protein 4a [K10249; EC 2.3.1.199]
108893054: elongation of very long chain fatty acids protein 4 [K10249; EC 2.3.1.199]
elovl4b (108896792): elongation of very long chain fatty acids protein 4b [K10249; EC 2.3.1.199]
dspa (108883422): desmoplakin isoform X1 [K10381]
dst (108892387): LOW QUALITY PROTEIN: dystonin [K10382]
evpla (108875869): LOW QUALITY PROTEIN: envoplakin a [K10383]
108898648: envoplakin [K10383]
ppl (108898061): periplakin [K10386]
pkp1b (108873598): plakophilin-1 [K10387]
pkp1a (108877916): plakophilin-1 isoform X1 [K10387]
plecb (108887708): plectin isoform X3 [K10388]
pleca (108899113): LOW QUALITY PROTEIN: plectin a [K10388]
108874999: LOW QUALITY PROTEIN: serine/threonine-protein phosphatase 2A regulatory subunit B'' subunit alpha-like [K11583]
ppp2r3c (108896180): LOW QUALITY PROTEIN: serine/threonine-protein phosphatase 2A regulatory subunit B'' subunit gamma [K11583]
ppp2r3b (108901295): LOW QUALITY PROTEIN: serine/threonine-protein phosphatase 2A regulatory subunit B'' subunit beta [K11583]
ppp2r5d (108874365): serine/threonine-protein phosphatase 2A 56 kDa regulatory subunit delta isoform [K11584]
ppp2r5ca (108875006): serine/threonine-protein phosphatase 2A 56 kDa regulatory subunit gamma isoform isoform X1 [K11584]
108882368: serine/threonine-protein phosphatase 2A 56 kDa regulatory subunit delta isoform [K11584]
ppp2r5b (108888773): serine/threonine-protein phosphatase 2A 56 kDa regulatory subunit beta isoform isoform X1 [K11584]
ppp2r5a (108895966): LOW QUALITY PROTEIN: serine/threonine-protein phosphatase 2A 56 kDa regulatory subunit alpha isoform [K11584]
ppp2r5cb (108896798): LOW QUALITY PROTEIN: protein phosphatase 2, regulatory subunit B', gamma b [K11584]
ppp2r5eb (108901633): protein phosphatase 2, regulatory subunit B', epsilon isoform X1 [K11584]
pkp2 (108890166): plakophilin 2 [K12642]
abhd5a (108876279): 1-acylglycerol-3-phosphate O-acyltransferase ABHD5 isoform X1 [K13699; EC 2.3.1.51]
108900374: 1-acylglycerol-3-phosphate O-acyltransferase ABHD5 [K13699; EC 2.3.1.51]
col7a1 (108889834): collagen type VII alpha [K16628]
gba2 (108903075): non-lysosomal glucosylceramidase [K17108; EC 3.2.1.45]
s100a10b (108885938): protein S100-A10b [K17274]
s100a10a (108888880): protein S100-A10a [K17274]
si:dkey-17e16.9 (108880880): hydroperoxide isomerase ALOXE3 [K18684; EC 4.2.1.152, 5.4.4.7]
zgc:152891 (108891324): hydroperoxide isomerase ALOXE3 [K18684; EC 4.2.1.152, 5.4.4.7]
s100s (108888856): S100 calcium binding protein S isoform X1 [K23758]
108885955: protein S100-A11/13 [K23765]
s100a11 (108888857): protein S100-A11/13 [K23765]
si:ch211-105c13.3 (108885954): protein S100-A16 [K23768]
s100u (108888855): protein S100-A16 [K23768]
cers3b (108875121): ceramide synthase 2 [K24622; EC 2.3.1.297, 2.3.1.298]
cers3a (108894327): ceramide synthase 2 [K24622; EC 2.3.1.297, 2.3.1.298]
kazna (108891697): kazrin [K28344]
kaznb (108899887): kazrin [K28344]
pkp3a (108876718): plakophilin 3 [K28841]
108880524: plakophilin 3 [K28841]

This pathway is Cornified envelope formation - Lates calcarifer (barramundi perch).
KEGG pathway lcf04382
Class: Organismal Systems > Development and regeneration
